Ubiquinone biosynthesis in Ponticoccus alexandrii C31

Genome GCF_016806125.1 (Alphaproteobacteria); 6 of 9 orthologous groups present.

- UbiA, 4-hydroxybenzoate polyprenyltransferase (COG0382; EC 2.5.1.39): GQA70_RS03245 (WP_031322351.1, 321 aa)
- UbiD, 3-polyprenyl-4-hydroxybenzoate decarboxylase catalytic subunit (COG0043; EC 4.1.1.98): GQA70_RS22385 (WP_023852323.1, 463 aa)
- UbiX, 3-polyprenyl-4-hydroxybenzoate decarboxylase partner subunit (COG0163; EC 2.5.1.129): GQA70_RS22380 (WP_039616386.1, 194 aa)
- UbiH, 2-polyprenyl-6-methoxyphenol hydroxylase (COG0654; EC 1.14.13.240): GQA70_RS04760 (WP_023851243.1, 415 aa), GQA70_RS11380 (WP_023849447.1, 397 aa), GQA70_RS11605 (WP_023849492.1, 376 aa), GQA70_RS12160 (WP_031322414.1, 393 aa), GQA70_RS14425 (WP_023851367.1, 426 aa), GQA70_RS14870 (WP_023851277.1, 394 aa), GQA70_RS17765 (WP_023851177.1, 388 aa), GQA70_RS21465 (WP_023850001.1, 537 aa)
- AarF, Probable protein kinase of UbiI (COG0661): GQA70_RS19715 (WP_023848818.1, 509 aa)
- UbiG, 2-polyprenyl-6-hydroxyphenol methylase (COG2227; EC 2.1.1.222): GQA70_RS04650 (WP_023851746.1, 197 aa), GQA70_RS17290 (WP_023849065.1, 398 aa), GQA70_RS19280 (WP_023848728.1, 250 aa)
Not found in this genome: UbiC (COG3161), COQ7 (COG2941), COQ4 (COG5031)
